# Oxidative phosphorylation - Gardnerella piotii
KEGG pathway gpt00190
Organism: Gardnerella piotii (Prokaryotes > Bacteria > Actinomycetota > Gardnerella)
Derived from the reference map by orthology, which does not show that the pathway is active here.
Only part of this genome's gene assignments is listed here.
Class: Metabolism > Energy metabolism

Reactions:
* Succinate + Quinone => Fumarate + Hydroquinone. Quinone + Succinate <=> Hydroquinone + Fumarate (R02164, EC 1.3.5.1). Catalysed by succinate dehydrogenase flavoprotein subunit: K9E43_01455.

Other genes on the map:
* K9E43_03665: RNA degradosome polyphosphate kinase [K00937; EC 2.7.4.1]
* atpB (K9E43_03695): F-type H+-transporting ATPase subunit a [K02108]
* atpE (K9E43_03700): F-type H+-transporting ATPase subunit c [K02110]
* atpA (K9E43_03715): F-type H+/Na+-transporting ATPase subunit alpha [K02111; EC 7.1.2.2, 7.2.2.1]
* atpD (K9E43_03725): F-type H+/Na+-transporting ATPase subunit beta [K02112; EC 7.1.2.2, 7.2.2.1]
